Sucrose biosynthesis

Organism: Oryza glaberrima
Source: Plant Reactome R-OGL-1119465; GO: sucrose biosynthetic process (GO:0005986)

Inferred computationally, by protein orthology, from the curated rice pathway; names of forms and residue numbers follow that pathway's proteins.

Parent pathway: Carbohydrate metabolism

Steps, following the curated links (steps without a link are placed after those that make their inputs):

Step 1: Phosphoglucomutase
G6P -> G1P
Compartment: cytosol
Enzyme or catalyst: phosphoglucomutase, phosphoglucomutase activity (EC 5.4.2.2)
Where:
  G6P = alpha-D-glucose 6-phosphate(2-)
  G1P = alpha-D-glucose 1-phosphate(2-)
  phosphoglucomutase = any of LOC127766958, LOC127752818
Follows, from another pathway: UTP--glucose-1-phosphate uridylyltransferase (in Galactose degradation II)
Followed by: step 2
Leads on, in another pathway, to: UTP--glucose-1-phosphate uridylyltransferase (in Galactose degradation II); alpha-D-glucose 6-phosphate <=> fructose-6-phosphate [cytosol] (in Cytosolic glycolysis); ADP-glucose pyrophosphorylase (AGPase) (in Starch biosynthesis); Glucose-1-phosphate adenylyltransferase (amyloplast) (in Starch biosynthesis)

Step 2: UTP--glucose-1-phosphate uridylyltransferase
G1P + UTP -> PPi + UDP-Glc
Compartment: cytosol
Where:
  UDP-Glc = UDP-alpha-D-glucose(2-)

Step 3: Sucrose-phosphate synthase
UDP-Glc + Fru(6)P -> UDP + sucrose-6-phosphate
Compartment: cytosol
Enzyme or catalyst: sucrose-phosphate synthase, sucrose-phosphate synthase activity (EC 2.4.1.14)
Where:
  Fru(6)P = beta-D-fructofuranose 6-phosphate(2-)
  sucrose-6-phosphate = sucrose 6(F)-phosphate
  sucrose-phosphate synthase = any of LOC127762313, LOC127784772
Follows, from another pathway: UTP--glucose-1-phosphate uridylyltransferase (in Galactose degradation II)
Followed by: step 4

Step 4: Sucrose-phosphatase
H2O + sucrose-6-phosphate -> Pi + Suc
Compartment: cytosol
Enzyme or catalyst: sucrose-phosphatase, sucrose-phosphate phosphatase activity (EC 3.1.3.24)
Where:
  Suc = sucrose
  sucrose-phosphatase = any of LOC127780661, LOC127763520

Step 5: Sucrose synthase
Fru + UDP-Glc -> Suc + UDP
Compartment: cytosol
Enzyme or catalyst: sucrose synthase, sucrose synthase activity (EC 2.4.1.13)
Where:
  Fru = D-fructose
  sucrose synthase = any of LOC127778463, LOC127771776, ORGLA02G0336200, ORGLA03G0160700, ORGLA03G0193200, LOC127775904
Follows, from another pathway: UDP-glucose 4-epimerase (in Galactose degradation II); UTP--glucose-1-phosphate uridylyltransferase (in Galactose degradation II)
Leads on, in another pathway, to: UTP--glucose-1-phosphate uridylyltransferase (in Galactose degradation II)

Participating genes (12): LOC127752818, LOC127762313, LOC127763520, LOC127766958, LOC127771776, LOC127775904, LOC127778463, LOC127780661, LOC127784772, ORGLA02G0336200, ORGLA03G0160700, ORGLA03G0193200